Carbohydrate-active enzymes of one genome, by CAZy family (locus or protein name [GenBank protein]).
Glycoside Hydrolases (GH) in 7 proteins; GlycosylTransferases (GT) in 29 proteins; Carbohydrate Esterases (CE) in 2 proteins; Carbohydrate-Binding Modules (CBM) in 3 proteins

GH3 (1): QNH98_03685 [WHT39793.1]
GH23 (1): QNH98_05005 [WHT40017.1]
GH25 (1): QNH98_07825 [WHT40461.1]
GH73+CBM50 (1): QNH98_12310 [WHT37907.1]
GHnc (3): QNH98_19630 [WHT39120.1]; QNH98_00035 (fragment) [WHT39159.1]; QNH98_12980 (fragment) [WHT38015.1]
GT2 (11): QNH98_15540 [WHT38423.1]; QNH98_14310 [WHT38211.1]; QNH98_01655 [WHT39438.1]; QNH98_16540 [WHT38588.1]; QNH98_14965 [WHT38326.1]; QNH98_03030 [WHT39674.1]; QNH98_06110 [WHT40191.1]; QNH98_05450 (fragment) [WHT40079.1]; QNH98_11835 [WHT37836.1]; QNH98_14555 [WHT40934.1]; QNH98_05445 (fragment) [WHT40078.1]
GT4 (6): QNH98_01400 [WHT39392.1]; QNH98_03050 (fragment) [WHT39678.1]; QNH98_03680 (BshA) [WHT39792.1]; QNH98_03035 [WHT39675.1]; QNH98_10160 [WHT37574.1]; QNH98_01395 [WHT39391.1]
GT5 (1): QNH98_08435 (fragment) [WHT40564.1]
GT14 (3): QNH98_13085 (fragment) [WHT38028.1]; QNH98_13080 (fragment) [WHT38027.1]; QNH98_02440 [WHT39578.1]
GT26 (1): QNH98_10180 [WHT37578.1]
GT28 (1): QNH98_11940 (MurG) [WHT37852.1]
GT32 (2): QNH98_11540 (fragment) [WHT40915.1]; QNH98_11535 (fragment) [WHT37789.1]
GT51 (3): QNH98_06975 (PbpC) [WHT40879.1]; QNH98_08125 (MtgA) [WHT40509.1]; QNH98_09225 [WHT40691.1]
GTnc (1): QNH98_07900 (fragment) [WHT40472.1]
CE4 (1): QNH98_11690 [WHT37814.1]
CE14 (1): QNH98_01295 (Bshb1) [WHT39374.1]
CBM50 (1): QNH98_04010 [WHT39849.1]
CBM50+CBM50+CBM50+CBM50 (1): QNH98_18185 [WHT38880.1]

Name of this entry: Myroides sp. mNGS23_01.